Organism: Zea mays
Source: MapMan bin assignment (MapMan store resource 537)

Genes assigned to this bin (1):
- LOC100191333 (Acyl transferase/acyl hydrolase/lysophospholipase superfamily protein)

MapMan bin: Lipid metabolism > glycerolipid metabolism > glycerolipid degradation > triacylglycerol lipase activities > diacyl-/triacylglycerol lipase activities > lipase (ATGL)
Identifier: 5.2.10.1.2.4
Parent bin: Lipid metabolism > glycerolipid metabolism > glycerolipid degradation > triacylglycerol lipase activities > diacyl-/triacylglycerol lipase activities
